MapMan bin: Cell division > cell cycle organisation > sister chromatid separation > meiosis II spindle orientation > regulatory protein (PS1)
Species: Chenopodium quinoa
Database: MapMan bin assignment (MapMan store resource 546)
Identifier: 13.2.5.6.2
Parent bin: Cell division > cell cycle organisation > sister chromatid separation > meiosis II spindle orientation

Genes assigned to this bin (2):
- aur62004661-ra
- aur62023578-ra
